Polypeptide chain elongation in Runella defluvii

Class: Protein biosynthesis. Proteins placed by automatic annotation (unreviewed entries).

Other members. Genes: efp (FHS57_003206, A0A7W5ZM57)
